Gut microbiome atlas model msp_1041: Chloroalkane and chloroalkene degradation
Organism: unclassified Blautia (metagenomic species pangenome msp_1041)
8 reactions.
The model file names no subsystems; reactions are grouped by the subsystem or pathway that their identifiers have in BiGG, VMH, KEGG or MetaCyc, so a group may be only a fragment of its pathway.

1. 1,2-Dichloroethane halidohydrolase (rxn03596), EC 3.8.1.5
   H2O + Dutch liquid <-> H+ + Cl- + 2-Chloroethanol  (cytosol)

2. trans-1,3-Dichloropropene chlorohydrolase (rxn03668), EC 3.8.1.5
   H2O + trans-1,3-Dichloropropene <-> H+ + Cl- + trans-3-Chloro-2-propene-1-ol  (cytosol)

3. cis-1,3-Dichloropropene chlorohydrolase (rxn03669), EC 3.8.1.5
   H2O + cis-1,3-Dichloropropene <-> H+ + Cl- + cis-3-Chloro-2-propene-1-ol  (cytosol)

4. cis-3-Chloro-2-propene-1-ol:NAD+ oxidoreductase (rxn14089), EC 1.1.1.1
   NAD + cis-3-Chloro-2-propene-1-ol <-> NADH + H+ + cis-3-Chloroallyl aldehyde  (cytosol)

5. rxn06890, EC 1.2.1.3
   H2O + cis-3-Chloroallyl aldehyde -> 3 H+ + cis-3-Chloroacrylic acid  (cytosol)

6. trans-3-Chloro-2-propene-1-ol:NAD+ oxidoreductase (rxn14054), EC 1.1.1.1
   NAD + trans-3-Chloro-2-propene-1-ol <-> NADH + H+ + 3-Chloroallyl aldehyde  (cytosol)

7. rxn03552, EC 1.2.1.3
   H2O + 3-Chloroallyl aldehyde -> 3 H+ + trans-3-Chloroacrylic acid  (cytosol)

8. Chloroacetaldehyde:NAD+ oxidoreductase (rxn03598), EC 1.2.1.3
   H2O + NAD + 2-Chloroethanal -> NADH + 2 H+ + Chloroacetic acid  (cytosol)